Pathway: Tryptophan metabolism - Staphylococcus saccharolyticus
KEGG pathway ssac00380
Organism: Staphylococcus saccharolyticus (Prokaryotes > Bacteria > Bacilli > Staphylococcus)
Genes are placed on KEGG's reference pathway by orthology. The organism may not use every step.
Class: Metabolism > Amino acid metabolism

[Reactions]
- 3-Hydroxyanthranilate => Cinnavalininate. 2 3-Hydroxyanthranilate + 4 Oxygen <=> Cinnavalininate + 2 Superoxide + 2 Hydrogen peroxide + 2 H+ (R02670, EC 1.11.1.6). Catalysed by catalase: I6I31_08780.
- Indole-3-acetaldehyde => Indole-3-acetate. Indole-3-acetaldehyde + NAD+ + H2O <=> Indole-3-acetate + NADH + H+ (R02678, EC 1.2.1.3). Catalysed by aldehyde dehydrogenase (NAD+): I6I31_00645, I6I31_02355.
- 2-Oxoadipate => Glutaryl-CoA. 2-Oxoadipate + CoA + NAD+ <=> Glutaryl-CoA + CO2 + NADH + H+ (R01933, EC 1.2.1.-). Catalysed by dihydrolipoyl dehydrogenase: lpdA (I6I31_07705), lpdA (I6I31_09650).
- Acetoacetyl-CoA => Acetyl-CoA. 2 Acetyl-CoA <=> CoA + Acetoacetyl-CoA (R00238, EC 2.3.1.9). Catalysed by acetyl-CoA C-acetyltransferase: I6I31_04540.
- 5-Hydroxyindoleacetaldehyde => 5-Hydroxyindoleacetate. 5-Hydroxyindoleacetaldehyde + NAD+ + H2O <=> 5-Hydroxyindoleacetate + H+ + NADH (R04903, EC 1.2.1.3). Catalysed by aldehyde dehydrogenase (NAD+): I6I31_00645, I6I31_02355.
